A KEGG organism pathway
Organism: Pradoshia sp. D12 (Prokaryotes > Bacteria > Bacilli > Pradoshia)
The steps and any description are KEGG's general ones. This genome's genes are matched to them by orthology.

Reaction sequence 1
1. Pyruvate => (S)-2-Acetolactate. (S)-2-Acetolactate + CO2 <=> 2 Pyruvate (R00226, EC 2.2.1.6). Catalysed by acetolactate synthase I/II/III large subunit: F7984_09505, ilvB (F7984_14780); acetolactate synthase I/III small subunit: ilvN (F7984_14775).
2. (S)-2-Acetolactate <=> 3-Hydroxy-3-methyl-2-oxobutanoic acid (R05071, EC 1.1.1.86). Catalysed by ketol-acid reductoisomerase: ilvC (F7984_14770).
3. 3-Hydroxy-3-methyl-2-oxobutanoic acid <=> (R)-2,3-Dihydroxy-3-methylbutanoate. (R)-2,3-Dihydroxy-3-methylbutanoate + NADP+ <=> 3-Hydroxy-3-methyl-2-oxobutanoic acid + NADPH + H+ (R04440, EC 1.1.1.86). Catalysed by ketol-acid reductoisomerase: ilvC.
Alternative to steps 2-3: (S)-2-Acetolactate => (R)-2,3-Dihydroxy-3-methylbutanoate. (R)-2,3-Dihydroxy-3-methylbutanoate + NADP+ <=> (S)-2-Acetolactate + NADPH + H+ (R04439, EC 1.1.1.86). Catalysed by ketol-acid reductoisomerase: ilvC.
4. (R)-2,3-Dihydroxy-3-methylbutanoate => 3-Methyl-2-oxobutanoic acid. (R)-2,3-Dihydroxy-3-methylbutanoate <=> 3-Methyl-2-oxobutanoic acid + H2O (R04441, EC 4.2.1.9). Catalysed by dihydroxy-acid dehydratase: ilvD (F7984_09475).
5. 3-Methyl-2-oxobutanoic acid => L-Valine. L-Valine + 2-Oxoglutarate <=> 3-Methyl-2-oxobutanoic acid + L-Glutamate (R01214, EC 2.6.1.42). Catalysed by branched-chain amino acid aminotransferase: F7984_09975.
6. New starting compound: 2-Oxobutanoate => (S)-2-Aceto-2-hydroxybutanoate. Pyruvate + 2-Oxobutanoate <=> (S)-2-Aceto-2-hydroxybutanoate + CO2 (R08648, EC 2.2.1.6). Catalysed by acetolactate synthase I/II/III large subunit: F7984_09505, ilvB; acetolactate synthase I/III small subunit: ilvN.
7. (S)-2-Aceto-2-hydroxybutanoate <=> (R)-3-Hydroxy-3-methyl-2-oxopentanoate (R05069, EC 1.1.1.86). Catalysed by ketol-acid reductoisomerase: ilvC.
8. (R)-3-Hydroxy-3-methyl-2-oxopentanoate <=> (R)-2,3-Dihydroxy-3-methylpentanoate. (R)-2,3-Dihydroxy-3-methylpentanoate + NADP+ <=> (R)-3-Hydroxy-3-methyl-2-oxopentanoate + NADPH + H+ (R05068, EC 1.1.1.86). Catalysed by ketol-acid reductoisomerase: ilvC.
9. (R)-2,3-Dihydroxy-3-methylpentanoate => (S)-3-Methyl-2-oxopentanoic acid. (R)-2,3-Dihydroxy-3-methylpentanoate <=> (S)-3-Methyl-2-oxopentanoic acid + H2O (R05070, EC 4.2.1.9). Catalysed by dihydroxy-acid dehydratase: ilvD.
10. (S)-3-Methyl-2-oxopentanoic acid => L-Isoleucine. L-Isoleucine + 2-Oxoglutarate <=> (S)-3-Methyl-2-oxopentanoic acid + L-Glutamate (R02199, EC 2.6.1.42). Catalysed by branched-chain amino acid aminotransferase: F7984_09975.

Reaction sequence 2
1. 3-Methyl-2-oxobutanoic acid + Acetyl-CoA => alpha-Isopropylmalate. alpha-Isopropylmalate + CoA <=> Acetyl-CoA + 3-Methyl-2-oxobutanoic acid + H2O (R01213, EC 2.3.3.13). Catalysed by 2-isopropylmalate synthase: F7984_14765.
2. alpha-Isopropylmalate <=> (2R,3S)-3-Isopropylmalate. alpha-Isopropylmalate <=> 2-Isopropylmaleate + H2O (R03968, EC 4.2.1.33). Catalysed by 3-isopropylmalate/(R)-2-methylmalate dehydratase large subunit: leuC (F7984_14755); 3-isopropylmalate/(R)-2-methylmalate dehydratase small subunit: leuD (F7984_14750). Then: (2R,3S)-3-Isopropylmalate <=> 2-Isopropylmaleate + H2O (R04001, EC 4.2.1.33). Catalysed by 3-isopropylmalate/(R)-2-methylmalate dehydratase large subunit: leuC; 3-isopropylmalate/(R)-2-methylmalate dehydratase small subunit: leuD.
3. (2R,3S)-3-Isopropylmalate => 4-Methyl-2-oxopentanoate. (2R,3S)-3-Isopropylmalate + NAD+ <=> (2S)-2-Isopropyl-3-oxosuccinate + NADH + H+ (R04426, EC 1.1.1.85). Catalysed by 3-isopropylmalate dehydrogenase: leuB (F7984_14760). Then: 4-Methyl-2-oxopentanoate + CO2 <=> (2S)-2-Isopropyl-3-oxosuccinate (R01652). Non-enzymatic.

Reaction sequence 3 (genes listed for only part of it)
1. Pyruvate => (R)-2-Methylmalate. Reaction R07399. No gene is listed for this step.
2. (R)-2-Methylmalate => 2-Methylmaleate. (R)-2-Methylmalate <=> 2-Methylmaleate + H2O (R03896, EC 4.2.1.35). Catalysed by 3-isopropylmalate/(R)-2-methylmalate dehydratase large subunit: leuC; 3-isopropylmalate/(R)-2-methylmalate dehydratase small subunit: leuD.
3. 2-Methylmaleate => D-erythro-3-Methylmalate. 2-Methylmaleate + H2O <=> D-erythro-3-Methylmalate (R03898, EC 4.2.1.35). Catalysed by 3-isopropylmalate/(R)-2-methylmalate dehydratase large subunit: leuC; 3-isopropylmalate/(R)-2-methylmalate dehydratase small subunit: leuD.
4. D-erythro-3-Methylmalate => 2-Oxobutanoate. 2-Oxobutanoate + CO2 + NADH + H+ <=> D-erythro-3-Methylmalate + NAD+ (R00994, EC 1.1.1.85). Catalysed by 3-isopropylmalate dehydrogenase: leuB.

Further reactions
L-Threonine => 2-Oxobutanoate. L-Threonine <=> 2-Oxobutanoate + Ammonia (R00996, EC 4.3.1.19). Catalysed by threonine dehydratase: ilvA (F7984_10950).
3-Methyl-2-oxobutanoic acid => L-Valine. L-Valine + H2O + NAD+ <=> 3-Methyl-2-oxobutanoic acid + Ammonia + NADH + H+ (R01434, EC 1.4.1.9). Catalysed by leucine dehydrogenase: F7984_13175.
(S)-3-Methyl-2-oxopentanoic acid => L-Isoleucine. L-Isoleucine + NAD+ + H2O <=> (S)-3-Methyl-2-oxopentanoic acid + Ammonia + NADH + H+ (R02196, EC 1.4.1.9). Catalysed by leucine dehydrogenase: F7984_13175.
L-Leucine <=> 4-Methyl-2-oxopentanoate. L-Leucine + H2O + NAD+ <=> 4-Methyl-2-oxopentanoate + Ammonia + NADH + H+ (R01088, EC 1.4.1.9). Catalysed by leucine dehydrogenase: F7984_13175.
L-Leucine <=> 4-Methyl-2-oxopentanoate. L-Leucine + 2-Oxoglutarate <=> 4-Methyl-2-oxopentanoate + L-Glutamate (R01090, EC 2.6.1.42). Catalysed by branched-chain amino acid aminotransferase: F7984_09975.

Compounds on the reference map, across all species
Pyruvate; Acetyl-CoA; 2-Oxobutanoate; L-Leucine; 3-Methyl-2-oxobutanoic acid; L-Valine; L-Threonine; 4-Methyl-2-oxopentanoate; L-Isoleucine; (S)-3-Methyl-2-oxopentanoic acid; 2-Methylmaleate; alpha-Isopropylmalate; (R)-2-Methylmalate; 2-Isopropylmaleate; 3-Hydroxy-3-methyl-2-oxobutanoic acid; (2S)-2-Isopropyl-3-oxosuccinate; (R)-2,3-Dihydroxy-3-methylbutanoate; (2R,3S)-3-Isopropylmalate; (S)-2-Aceto-2-hydroxybutanoate; (R)-2,3-Dihydroxy-3-methylpentanoate; (S)-2-Acetolactate; D-erythro-3-Methylmalate; (R)-3-Hydroxy-3-methyl-2-oxopentanoate

The pathway described above: Valine, leucine and isoleucine biosynthesis - Pradoshia sp. D12
KEGG pathway prd00290
Class: Metabolism > Amino acid metabolism

Modules complete in this genome
Valine/isoleucine biosynthesis, pyruvate => valine / 2-oxobutanoate => isoleucine (M00019)
Isoleucine biosynthesis, threonine => 2-oxobutanoate => isoleucine (M00570)
Leucine biosynthesis, 2-oxoisovalerate => 2-oxoisocaproate (M00432)

Related pathways
Glycine, serine and threonine metabolism; Valine, leucine and isoleucine degradation; Pyruvate metabolism
